Organism: Ipomoea triloba

Inferred computationally, by protein orthology, from the curated rice pathway; names of forms and residue numbers follow that pathway's proteins.

Steps (the source gives no order):

1. Transcription of LIC
Outputs: itb01g28910
Location: nucleoplasm
Negative regulators: BZR/BES
Where:
  BZR/BES = any of Homologues of BES like (LOC_Os07g39220), LOC116022078
  Homologues of BES like (LOC_Os07g39220) = any of LOC115999779, LOC115996867, LOC116027322, LOC116022336
Follows, from another pathway: Phospho BZR/BES is dephosphorylated

2. Transcription of HSFA2D
Outputs: Homologues of HSFA2D
Location: nucleoplasm
Where:
  Homologues of HSFA2D = any of HSFA2D (itb04g25080), HSFA2D (LOC116001610)

3. Transcription of WOX6
Outputs: WOX6 (itb12g12030)
Location: nucleoplasm
Negative regulators: OsHOX1-OsHOX28
Where:
  OsHOX1-OsHOX28 = complex of Homologues of OsHOX1, Ghost homologue of OsHOX28
  Homologues of OsHOX1 = any of OsHOX1 (LOC116001014), OsHOX1 (LOC116028717)

4. Expression of OsEXPA5
Outputs: Homologues of EXPB5
Location: basolateral plasma membrane
Where:
  Homologues of EXPB5 = any of EXPB5 (LOC116014045), EXPB5 (LOC116014258), EXPB5 (itb03g25270), EXPB5 (LOC116014428)

Participating genes (15): LOC115996867, LOC115999779, LOC116001014, LOC116001610, LOC116014045, LOC116014258, LOC116014428, LOC116022078, LOC116022336, LOC116027322, LOC116028717, itb01g28910, itb03g25270, itb04g25080, itb12g12030

Name of the pathway: Shoot (tiller) formation and regulation of tiller angle
Plant Reactome R-ITR-9924451; GO: gravitropism (GO:0009630)

Part of: Shoot gravitropism: development, growth, and architecture of shoot in response to gravity